Organism: Solanum lycopersicum
Source: MapMan bin assignment (MapMan store resource 539)

Genes assigned to this bin (1):
- LOC101265890 (uncharacterized LOC101265890)

MapMan bin: RNA processing > RNA modification > tRNA maturation > tRNA acetylation > tRNA cytidine acetyltransferase adaptor protein
Identifier: 16.2.4.11.2
Parent bin: RNA processing > RNA modification > tRNA maturation > tRNA acetylation
